Nitrogen metabolism in Streptococcus symci
Subsystem of 2588991.3 (emmamglass/ProbioticsAndWomensHealth), a genome-scale metabolic model of Streptococcus symci. It holds 4 reactions and 5 genes.
The model file names no subsystems; reactions are grouped by the subsystem or pathway that their identifiers have in BiGG, VMH, KEGG or MetaCyc, so a group may be only a fragment of its pathway.
Gene identifiers with a prefix, such as std:SPPN_06340, appear to be sequence matches in KEGG and can belong to other species.

1. ATP:carbamate phosphotransferase, EC 2.7.2.2
   Carbamate + ATP ⇌ ADP + Carbamoylphosphate  (cytosol)
   Genes: haxi:HAALTHF_04080n or std:SPPN_06340 or sgw:D7D53_02675

2. ethylnitronate:oxygen 2-oxidoreductase (nitrite-forming), EC 1.13.12.16
   Ethylnitronate + O2 + H+ + FMNH2 ⇌ H2O + FMN + Acetaldehyde + Nitrite  (cytosol)
   Genes: amij:EQM06_11510

3. ammonium-hydroxide:NADP+ oxidoreductase, EC 1.7.1.4
   Nitrite + 3 NADH + 4 H+ → NH4OH + H2O + 3 NAD  (cytosol)
   Genes: hpk:Hprae_0884

4. rxn40264_c
   NH3 + Nitrite → N2 + 2 H2O + H+  (cytosol)

Genes: haxi:HAALTHF_04080n, std:SPPN_06340, sgw:D7D53_02675, hpk:Hprae_0884, amij:EQM06_11510